Organism: Cyphellophora europaea CBS 101466. Proteins placed by automatic annotation (unreviewed entries).

Sub-pathway: L-ornithine and urea from L-arginine
Step 1 of 1: arginase (EC 3.5.3.1). Genes: HMPREF1541_02276 (W2S4Z6)
  L-arginine + H2O = urea + L-ornithine [RHEA:20569]

Pathway: urea cycle (nitrogen metabolism) in Cyphellophora europaea CBS 101466.
